Proteasomal Pup-dependent pathway in Microbispora catharanthi

Class: Protein degradation. Proteins placed by automatic annotation (unreviewed entries).

Other members. Genes: pafA (FH610_004425, A0A5N6C320), pup (FH610_004480, A0A5N6C389), prcA (FH610_004435, A0A5N6C3T8), prcB (FH610_004440, A0A5N6C425)
